Organism: Actinidia chinensis
Source: MapMan bin assignment (PLAZA 5.0)

ARF-GTPase (8):
Actinidia04120 Actinidia04497 Actinidia16885 Actinidia17328 Actinidia18699 Actinidia24540 Actinidia27517 Actinidia40104

ARF-GTPase guanyl-nucleotide exchange (7):
Actinidia26325, Actinidia32687, Actinidia26235, Actinidia12265, Actinidia17565, Actinidia31416, Actinidia39603

ARF-GTPase activation (20):
Actinidia09977, Actinidia03375, Actinidia25965, Actinidia19765, Actinidia13136, Actinidia05305, Actinidia39411, Actinidia13748, Actinidia30591, Actinidia13434, Actinidia05588, Actinidia01930, Actinidia22120, Actinidia34000, Actinidia09192, Actinidia18747, Actinidia18309, Actinidia14805, Actinidia11255, Actinidia18872

MapMan bin: Vesicle trafficking > post-Golgi trafficking > coat protein recruiting
Identifier: 22.3.2
Parent bin: Vesicle trafficking > post-Golgi trafficking
Child terms with annotated genes: Vesicle trafficking > post-Golgi trafficking > coat protein recruiting > ARF-GTPase (8); Vesicle trafficking > post-Golgi trafficking > coat protein recruiting > ARF-GTPase guanyl-nucleotide exchange (7); Vesicle trafficking > post-Golgi trafficking > coat protein recruiting > ARF-GTPase activation (20)
